Glycerol degradation via glycerol kinase pathway in Phialophora macrospora

Class: Polyol metabolism. Proteins placed by automatic annotation (unreviewed entries).

Other members. Genes: PV04_10882 (A0A0D2CCE6), PV04_10275 (A0A0D2CEB7)
